XMP biosynthesis via de novo pathway in Pseudohoeflea suaedae

Class: Purine metabolism. Proteins placed by automatic annotation (unreviewed entries).

Sub-pathway: XMP from IMP
Step 1 of 1: IMP dehydrogenase (EC 1.1.1.205). Genes: guaB (E2A64_04885, A0A4R5PNB4)
  IMP + NAD(+) + H2O = XMP + NADH + H(+) [RHEA:11708]
